Organism: Schrenkiella parvula
Source: MapMan bin assignment (PLAZA 5.0)

N-degron pathways (33):
Sp1g15410, Sp1g16440, Sp1g30230, Sp1g38010, Sp2g03320, Sp2g08740, Sp2g26750, Sp3g09520, Sp3g15220, Sp3g18670, Sp3g22540, Sp4g20060, Sp4g24030, Sp4g24810, Sp4g26490, Sp4g28090, Sp5g04180, Sp5g07350, Sp6g08200, Sp6g28950, Sp6g33750, Sp6g34330, Sp6g37190, Sp6g40140, Sp7g00600,
Sp7g02150, Sp7g14760, Sp7g31810, Sp7g35520, SpUn0010_0080, SpUn0027_0020, SpUn0101_0020, SpUn0912_0010

Conjugation (476):
Sp1g00680, Sp1g01610, Sp1g01970, Sp1g02000, Sp1g02370, Sp1g03170, Sp1g04030, Sp1g04220, Sp1g04510, Sp1g04710, Sp1g04720, Sp1g04910, Sp1g07530, Sp1g09210, Sp1g09480, Sp1g10550, Sp1g11320, Sp1g11720, Sp1g11955, Sp1g12540, Sp1g12610, Sp1g12770, Sp1g15030, Sp1g15270, Sp1g15410,
Sp1g16030, Sp1g17180, Sp1g17210, Sp1g18480, Sp1g18520, Sp1g18960, Sp1g19320, Sp1g19340, Sp1g19720, Sp1g19980, Sp1g19990, Sp1g20000, Sp1g20010, Sp1g20480, Sp1g20720, Sp1g21160, Sp1g21260, Sp1g21950, Sp1g21990, Sp1g23240, Sp1g23360, Sp1g23440, Sp1g23790, Sp1g24090, Sp1g25290,
Sp1g26020, Sp1g26810, Sp1g27180, Sp1g28370, Sp1g28520, Sp1g28560, Sp1g28930, Sp1g30080, Sp1g33740, Sp1g33870, Sp1g33980, Sp1g34260, Sp1g34650, Sp1g35760, Sp1g35770, Sp1g36050, Sp1g36090, Sp1g36100, Sp1g36680, Sp1g37130, Sp1g37170, Sp1g38040, Sp1g38200, Sp1g39290, Sp1g39640,
Sp1g39770, Sp1g40310, Sp1g40600, Sp1g40910, Sp1g41140, Sp1g41210, Sp1g41340, Sp1g41460, Sp2g00510, Sp2g00790, Sp2g00850, Sp2g01410, Sp2g03160, Sp2g04480, Sp2g05780, Sp2g07690, Sp2g07750, Sp2g08300, Sp2g09880, Sp2g10310, Sp2g11030, Sp2g11070, Sp2g11480, Sp2g12740, Sp2g13185,
Sp2g13790, Sp2g13870, Sp2g14000, Sp2g14110, Sp2g14120, Sp2g16100, Sp2g16830, Sp2g17850, Sp2g19110, Sp2g19200, Sp2g19920, Sp2g20640, Sp2g21020, Sp2g22580, Sp2g25640, Sp2g25730, Sp2g26050, Sp2g26290, Sp2g26300, Sp2g26610, Sp2g27040, Sp2g27720, Sp2g28000, Sp2g28280, Sp2g29170,
Sp2g29210, Sp2g29280, Sp2g29320, Sp2g29420, Sp2g29550, Sp2g30060, Sp2g30080, Sp2g30530, Sp2g30610, Sp3g00400, Sp3g01090, Sp3g01870, Sp3g02530, Sp3g02710, Sp3g04050, Sp3g04390, Sp3g05090, Sp3g05130, Sp3g05160, Sp3g05240, Sp3g06300, Sp3g06310, Sp3g07130, Sp3g08100, Sp3g08110,
Sp3g10070, Sp3g10920, Sp3g11060, Sp3g11620, Sp3g11760, Sp3g12540, Sp3g12630, Sp3g13270, Sp3g13360, Sp3g13540, Sp3g14990, Sp3g15220, Sp3g15400, Sp3g16770, Sp3g16850, Sp3g16860, Sp3g17020, Sp3g17440, Sp3g17860, Sp3g17930, Sp3g17970, Sp3g18410, Sp3g20940, Sp3g21600, Sp3g25200,
Sp3g27200, Sp3g27980, Sp3g28780, Sp3g29350, Sp3g29940, Sp3g29980, Sp3g30310, Sp3g30810, Sp3g31140, Sp3g32100, Sp3g32140, Sp3g32580, Sp3g32590, Sp3g33350, Sp3g33570, Sp3g33900, Sp4g00630, Sp4g02070, Sp4g02200, Sp4g02720, Sp4g03050, Sp4g04530, Sp4g04580, Sp4g06090, Sp4g07320,
Sp4g08260, Sp4g10760, Sp4g11660, Sp4g11670, Sp4g12690, Sp4g13970, Sp4g14160, Sp4g14780, Sp4g15110, Sp4g15310, Sp4g16350, Sp4g17270, Sp4g17280, Sp4g17530, Sp4g17560, Sp4g17640, Sp4g17880, Sp4g18160, Sp4g18180, Sp4g18220, Sp4g18660, Sp4g18730, Sp4g19460, Sp4g21980, Sp4g22030,
Sp4g22110, Sp4g22790, Sp4g23160, Sp4g23470, Sp4g24250, Sp4g24260, Sp4g24510, Sp4g24520, Sp4g26480, Sp4g27030, Sp4g27740, Sp4g27830, Sp4g28020, Sp4g28090, Sp4g28220, Sp4g28310, Sp4g28380, Sp4g29500, Sp4g29640, Sp5g00470, Sp5g00830, Sp5g01130, Sp5g01580, Sp5g01650, Sp5g01810,
Sp5g01820, Sp5g01940, Sp5g01980, Sp5g02050, Sp5g02190, Sp5g03000, Sp5g03170, Sp5g04680, Sp5g04690, Sp5g04850, Sp5g05980, Sp5g06085, Sp5g06270, Sp5g07090, Sp5g07650, Sp5g07800, Sp5g07940, Sp5g08930, Sp5g09230, Sp5g09750, Sp5g09850, Sp5g12030, Sp5g12120, Sp5g12280, Sp5g13690,
Sp5g13750, Sp5g13940, Sp5g14140, Sp5g14330, Sp5g14600, Sp5g14610, Sp5g15060, Sp5g15170, Sp5g15220, Sp5g15410, Sp5g15870, Sp5g15900, Sp5g15910, Sp5g16000, Sp5g20190, Sp5g21600, Sp5g21605, Sp5g22120, Sp5g22540, Sp5g22810, Sp5g23070, Sp5g23190, Sp5g24080, Sp5g24390, Sp5g24910,
Sp5g25840, Sp5g26190, Sp5g27290, Sp5g27310, Sp5g27380, Sp5g28950, Sp5g29530, Sp5g29570, Sp5g30000, Sp5g30120, Sp5g30590, Sp5g31070, Sp5g31540, Sp5g31570, Sp5g32170, Sp5g32880, Sp5g33040, Sp5g33240, Sp5g33520, Sp5g33880, Sp5g34160, Sp5g34430, Sp5g35210, Sp5g35410, Sp6g00370,
Sp6g00950, Sp6g01960, Sp6g02480, Sp6g03040, Sp6g03530, Sp6g03670, Sp6g03930, Sp6g04210, Sp6g04670, Sp6g04680, Sp6g04940, Sp6g04950, Sp6g05180, Sp6g05200, Sp6g05210, Sp6g05220, Sp6g05700, Sp6g05790, Sp6g06090, Sp6g06310, Sp6g07220, Sp6g07260, Sp6g08410, Sp6g08420, Sp6g08430,
Sp6g08650, Sp6g09470, Sp6g09480, Sp6g10940, Sp6g12720, Sp6g12760, Sp6g13010, Sp6g13610, Sp6g14370, Sp6g14380, Sp6g15040, Sp6g15280, Sp6g15450, Sp6g17100, Sp6g17820, Sp6g18000, Sp6g18170, Sp6g19420, Sp6g19430, Sp6g19570, Sp6g20280, Sp6g20490, Sp6g20970, Sp6g21250, Sp6g21870,
Sp6g22000, Sp6g22150, Sp6g23520, Sp6g23910, Sp6g25195, Sp6g25300, Sp6g25390, Sp6g25620, Sp6g26620, Sp6g28420, Sp6g28640, Sp6g28660, Sp6g29600, Sp6g31880, Sp6g32550, Sp6g32800, Sp6g33070, Sp6g33080, Sp6g34140, Sp6g35620, Sp6g36370, Sp6g36400, Sp6g37090, Sp6g37750, Sp6g39490,
Sp6g39520, Sp6g39540, Sp6g39710, Sp6g40800, Sp6g40980, Sp7g00370, Sp7g00460, Sp7g00550, Sp7g00600, Sp7g00980, Sp7g01700, Sp7g01890, Sp7g01980, Sp7g02610, Sp7g02740, Sp7g03220, Sp7g04010, Sp7g04030, Sp7g04040, Sp7g04090, Sp7g05350, Sp7g08300, Sp7g12440, Sp7g13200, Sp7g14470,
Sp7g14760, Sp7g15660, Sp7g15740, Sp7g16180, Sp7g16200, Sp7g16940, Sp7g18240, Sp7g18300, Sp7g19180, Sp7g21970, Sp7g22920, Sp7g22980, Sp7g23250, Sp7g24300, Sp7g24540, Sp7g24800, Sp7g25410, Sp7g25850, Sp7g25920, Sp7g26230, Sp7g26330, Sp7g26870, Sp7g28280, Sp7g28520, Sp7g28530,
Sp7g28550, Sp7g29310, Sp7g29630, Sp7g30370, Sp7g31300, Sp7g31770, Sp7g32160, Sp7g32910, Sp7g33260, Sp7g33620, Sp7g33710, Sp7g34070, Sp7g34200, Sp7g34460, Sp7g34510, Sp7g35270, Sp7g35780, Sp7g37170, Sp7g37300, SpUn0007_0070, SpUn0010_0020, SpUn0010_0080, SpUn0013_0100, SpUn0024_0110, SpUn0331_0010,
SpUn0889_0010

Deconjugation (61):
Sp1g00180, Sp1g03710, Sp1g08320, Sp1g09220, Sp1g15230, Sp1g20380, Sp1g24310, Sp1g28150, Sp1g37520, Sp1g38350, Sp2g04460, Sp2g07720, Sp2g28530, Sp2g29500, Sp3g00010, Sp3g05860, Sp3g06030, Sp3g10120, Sp3g12690, Sp3g19320, Sp3g20050, Sp4g01360, Sp4g03620, Sp4g08320, Sp4g10140,
Sp4g15130, Sp4g20350, Sp4g23240, Sp5g00580, Sp5g02240, Sp5g04880, Sp5g12510, Sp5g13550, Sp5g13670, Sp5g20610, Sp5g26420, Sp6g00030, Sp6g06860, Sp6g18130, Sp6g19650, Sp6g21820, Sp6g23160, Sp6g27850, Sp6g29780, Sp6g32670, Sp6g36260, Sp6g38500, Sp6g38950, Sp6g39410, Sp7g06040,
Sp7g11930, Sp7g14290, Sp7g16650, Sp7g22560, Sp7g24340, Sp7g28760, Sp7g29480, Sp7g31340, Sp7g35980, Sp7g36490, SpUn0106_0010

Membrane-associated degradation (42):
Sp1g14430, Sp1g16220, Sp1g24310, Sp2g00790, Sp2g12120, Sp2g14350, Sp2g16470, Sp2g19870, Sp3g00440, Sp3g01570, Sp3g08170, Sp3g11470, Sp3g14440, Sp3g16960, Sp3g30510, Sp4g00460, Sp4g11890, Sp4g15930, Sp4g29890, Sp5g00520, Sp5g07090, Sp5g09110, Sp5g15220, Sp5g17200, Sp5g19570,
Sp5g28730, Sp5g34720, Sp6g04120, Sp6g04570, Sp6g06710, Sp6g20970, Sp6g28690, Sp6g39400, Sp7g03580, Sp7g13580, Sp7g16770, Sp7g19980, Sp7g20310, Sp7g27210, Sp7g27770, Sp7g33070, Sp7g36910

26S (50):
Sp7g29150, Sp5g08430, Sp1g03660, Sp6g33510, Sp5g10960, Sp7g13390, Sp1g40340, Sp2g27830, Sp7g37150, Sp2g23650, Sp3g04370, Sp1g40270, Sp6g37120, Sp5g32590, Sp1g07140, Sp1g14620, Sp1g17970, Sp2g10510, Sp4g08280, Sp2g07450, Sp1g07860, Sp7g12930, Sp2g06360, Sp1g19280, Sp6g24390,
Sp7g01280, Sp2g15490, Sp5g34260, Sp5g02430, Sp2g16630, Sp7g26440, Sp3g20390, Sp1g34380, Sp3g24290, Sp1g33830, Sp3g33820, Sp3g19940, Sp7g22810, Sp4g15070, Sp2g00230, Sp6g19940, Sp2g30550, Sp7g26990, Sp1g11610, Sp4g09300, Sp3g09540, Sp5g31110, Sp1g25080, Sp2g07780, Sp7g00080

MapMan bin: Protein homeostasis > ubiquitin-proteasome system
Identifier: 19.2
Parent bin: Protein homeostasis
Child terms with annotated genes: Protein homeostasis > ubiquitin-proteasome system > N-degron pathways (33); Protein homeostasis > ubiquitin-proteasome system > ubiquitin-fold protein conjugation (476); Protein homeostasis > ubiquitin-proteasome system > ubiquitin-fold protein deconjugation (61); Protein homeostasis > ubiquitin-proteasome system > membrane-associated protein degradation (42); Protein homeostasis > ubiquitin-proteasome system > 26S proteasome (50)
